A KEGG organism pathway
Organism: Lawsonella clevelandensis (Prokaryotes > Bacteria > Actinomycetota > Lawsonella)
Projected from a reference pathway through KEGG orthologs, so not all of it need apply to this organism.

Reactions:
Propanoyl-CoA => (S)-Methylmalonyl-CoA. ATP + Propanoyl-CoA + HCO3- <=> ADP + Orthophosphate + (S)-Methylmalonyl-CoA (R01859, EC 6.4.1.3). Catalysed by acetyl-CoA/propionyl-CoA/long-chain acyl-CoA carboxylase, biotin carboxylase, biotin carboxyl carrier protein: AL705_06350; propionyl-CoA/long-chain acyl-CoA carboxylase carboxyl transferase subunit: AL705_06375; acyl-CoA carboxylase epsilon subunit: AL705_06365.
(Z)-But-2-ene-1,2,3-tricarboxylate <=> (2S,3R)-3-Hydroxybutane-1,2,3-tricarboxylate. (2S,3R)-3-Hydroxybutane-1,2,3-tricarboxylate <=> (Z)-But-2-ene-1,2,3-tricarboxylate + H2O (R04425, EC 4.2.1.99). Catalysed by aconitate hydratase A / 2-methylisocitrate dehydratase: acnA (AL705_00220).
Propanoyl-CoA <=> Propionyladenylate. Propionyladenylate + CoA <=> AMP + Propanoyl-CoA (R00926, EC 6.2.1.1). Catalysed by acetyl-CoA synthetase: AL705_04920.
Propionyladenylate <=> Propanoate. ATP + Propanoate <=> Diphosphate + Propionyladenylate (R01354, EC 6.2.1.1). Catalysed by acetyl-CoA synthetase: AL705_04920.
Propanoyl-CoA => 2-Oxobutanoate. 2 Oxidized ferredoxin + 2-Oxobutanoate + CoA <=> 2 Reduced ferredoxin + Propanoyl-CoA + CO2 + 2 H+ (R01199, EC 1.2.7.1). Catalysed by pyruvate ferredoxin oxidoreductase alpha subunit: porA (AL705_00700); pyruvate ferredoxin oxidoreductase beta subunit: AL705_00705; pyruvate ferredoxin oxidoreductase gamma subunit: AL705_00695.
Propanoyl phosphate <=> Propanoyl-CoA. Propanoyl-CoA + Orthophosphate <=> Propanoyl phosphate + CoA (R00921, EC 2.3.1.8). Catalysed by phosphate acetyltransferase: AL705_03545.
2-Oxobutanoate <=> Propanoyl-CoA. 2-Oxobutanoate + CoA <=> Propanoyl-CoA + Formate (R06987, EC 2.3.1.54). Catalysed by formate C-acetyltransferase: AL705_01835.
Enzyme N6-(dihydrolipoyl)lysine => Enzyme N6-(lipoyl)lysine. Enzyme N6-(dihydrolipoyl)lysine + NAD+ <=> Enzyme N6-(lipoyl)lysine + NADH + H+ (R07618, EC 1.8.1.4). Catalysed by dihydrolipoyl dehydrogenase: AL705_03400.
Propanoate <=> Propanoyl phosphate. ATP + Propanoate <=> ADP + Propanoyl phosphate (R01353, EC 2.7.2.1). Catalysed by acetate kinase: AL705_03540.
Acetyl-CoA => Malonyl-CoA. ATP + Acetyl-CoA + HCO3- <=> ADP + Orthophosphate + Malonyl-CoA (R00742, EC 6.4.1.2). Catalysed by acetyl-CoA/propionyl-CoA/long-chain acyl-CoA carboxylase, biotin carboxylase, biotin carboxyl carrier protein: AL705_06350.
Succinate <=> Succinyl-CoA. ATP + Succinate + CoA <=> ADP + Orthophosphate + Succinyl-CoA (R00405, EC 6.2.1.5). Catalysed by succinyl-CoA synthetase alpha subunit: AL705_02255; succinyl-CoA synthetase beta subunit: AL705_02260.

Compounds on the reference map, across all species:
Acetyl-CoA; Succinate; Thiamin diphosphate; Malonyl-CoA; Succinyl-CoA; beta-Alanine; Propanoyl-CoA; 2-Oxobutanoate; Glycerone phosphate; Propanoate; (S)-Lactate; 3-Oxopropanoate; (S)-Lactaldehyde; Propanal; Acrylic acid; Methylglyoxal; Propane-1,2-diol; (S)-Methylmalonyl-CoA; Propynoate; Lactoyl-CoA; Propenoyl-CoA; 3-Hydroxypropanoate; (R)-Methylmalonyl-CoA; Methylmalonate; 2-Methylcitrate; beta-Alanyl-CoA; Propanoyl phosphate; (Z)-But-2-ene-1,2,3-tricarboxylate; (2S,3R)-3-Hydroxybutane-1,2,3-tricarboxylate; Hydroxyacetone; 3-Hydroxypropionyl-CoA; Propane-1-ol; Propionyladenylate; 2-Hydroxybutanoic acid; 3-Oxopropionyl-CoA; (S)-Methylmalonate semialdehyde; Enzyme N6-(lipoyl)lysine; Enzyme N6-(dihydrolipoyl)lysine; 2-(alpha-Hydroxypropyl)thiamine diphosphate; Enzyme N6-(S-propyldihydrolipoyl)lysine; 2-Methyl-trans-aconitate

This pathway is Propanoate metabolism - Lawsonella clevelandensis.
KEGG pathway cbq00640
Class: Metabolism > Carbohydrate metabolism

Related pathways:
Glycolysis / Gluconeogenesis; Citrate cycle (TCA cycle); Glycine, serine and threonine metabolism; Cysteine and methionine metabolism; Valine, leucine and isoleucine degradation; beta-Alanine metabolism; Pyruvate metabolism; C5-Branched dibasic acid metabolism; Pantothenate and CoA biosynthesis
